Organism: Pullulanibacillus KACC 23026, genome GCF_029094525.1 (Bacilli); 10 of 11 orthologous groups of one pathway present.

- IlvA, Threonine deaminase (COG1171; EC 4.3.1.19): PU629_RS00980 (WP_275282396.1, 420 aa)
- IlvB, Acetolactate synthase large subunit (COG0028; EC 2.2.1.6): PU629_RS10250 (WP_275284155.1, 546 aa), PU629_RS11015 (WP_275284295.1, 574 aa), PU629_RS14835 (WP_275284442.1, 560 aa)
- IlvH, Acetolactate synthase small subunit (COG0440; EC 2.2.1.6): PU629_RS14830 (WP_275280841.1, 173 aa)
- IlvC, Ketol-acid reductoisomerase (COG0059; EC 1.1.1.86): PU629_RS14825 (WP_275280840.1, 345 aa)
- IlvD, Dihydroxyacid dehydratase (COG0129; EC 4.2.1.9): PU629_RS14840 (WP_275280842.1, 555 aa)
- LeuA, Isopropylmalate synthase (COG0119; EC 2.3.3.13): PU629_RS15040 (WP_275284445.1, 306 aa), PU629_RS16835 (WP_275281206.1, 567 aa)
- LeuC, 3-isopropylmalate dehydratase large subunit (COG0065; EC 4.2.1.33): PU629_RS14815 (WP_275280838.1, 474 aa)
- LeuD, 3-isopropylmalate dehydratase small subunit (COG0066; EC 4.2.1.33): PU629_RS14810 (WP_275280837.1, 195 aa)
- IlvE, Branched-chain amino acid aminotransferase (COG0115; EC 2.6.1.42): PU629_RS11860 (WP_275284411.1, 285 aa), PU629_RS16920 (WP_275281223.1, 361 aa)
- AspB, Alanine aminotransferase (COG0436; EC 2.6.1.2): PU629_RS08010 (WP_275283752.1, 385 aa), PU629_RS10895 (WP_275284274.1, 546 aa), PU629_RS11480 (WP_275280209.1, 393 aa), PU629_RS16845 (WP_275281209.1, 388 aa), PU629_RS18805 (WP_275281562.1, 429 aa), PU629_RS19070 (WP_275281618.1, 391 aa), PU629_RS20095 (WP_275281795.1, 390 aa)
Not found in this genome: TyrB (COG1448)

Pathway or system: Isoleucine, leucine, valine biosynthesis.
